2497436.3 (emmamglass/ProbioticsAndWomensHealth): Steroid hormone biosynthesis
Organism: Enterobacter quasiroggenkampii
9 reactions and 5 genes.
The model file names no subsystems; reactions are grouped by the subsystem or pathway that their identifiers have in BiGG, VMH, KEGG or MetaCyc, so a group may be only a fragment of its pathway.
Gene identifiers with a prefix, such as bfa:Bfae_28180, appear to be sequence matches in KEGG and can belong to other species.

1. Estrone 3-sulfate sulfohydrolase (rxn02798_c), EC 3.1.6.1, 3.1.6.2
   Estrone 3-sulfate + H2O -> Estrone + Sulfate + H+  (cytosol)
   Genes: bfa:Bfae_28180 or vir:X953_15095 or brz:CFK38_00615 or pcay:FRD00_07775

2. 11-Deoxycortisol delta5-delat4-isomerase (rxn03317_c), EC 1.1.1.145, 5.3.3.1
   Cortodoxone + NADH + H+ <-> 17alpha,21-Dihydroxypregnenolone + NAD  (cytosol)
   Genes: thu:AC731_018315

3. 3Beta-Hydroxyandrost-5-En-17-One:Nad+ 3-Oxidoreductase/Delta5-Delta-4 Isomerase (rxn01337_c), EC 1.1.1.145, 5.3.3.1
   DHA + NAD <-> Androstenedione + NADH + H+  (cytosol)
   Genes: thu:AC731_018315

4. Testosterone delta5-delat4-isomerase (rxn01809_c), EC 1.1.1.145, 5.3.3.1
   Testosterone + NADH + H+ <-> Androstenediol + NAD  (cytosol)
   Genes: thu:AC731_018315

5. 16alpha-Hydroxyandrost-4-ene-3,17-dione delta5-delat4-isomerase (rxn03198_c), EC 1.1.1.145, 5.3.3.1
   4-Androsten-16alpha-ol-3,17-dione + NADH + H+ <-> 16alpha-Hydroxydehydroepiandrosterone + NAD  (cytosol)
   Genes: thu:AC731_018315

6. Pregnenolone:NAD+ 3-oxidoreductase (rxn01586_c), EC 1.1.1.145, 5.3.3.1
   Pregnenolone + NAD <-> Progesterone + NADH + H+  (cytosol)
   Genes: thu:AC731_018315

7. Cortisol delta5-delat4-isomerase (rxn02038_c), EC 1.1.1.145, 5.3.3.1
   Cortisol + NADH + H+ <-> 11beta,17alpha,21-Trihydroxypregnenolone + NAD  (cytosol)
   Genes: thu:AC731_018315

8. 21-Hydroxypregnenolone:NAD+ 3-oxidoreductase (rxn02905_c), EC 1.1.1.145, 5.3.3.1
   21-Hydroxypregnenolone + NAD <-> DOC + NADH + H+  (cytosol)
   Genes: thu:AC731_018315

9. 17alpha-Hydroxypregnenolone:NAD+ 3-oxidoreductase (rxn02385_c), EC 1.1.1.145, 5.3.3.1
   17alpha-Hydroxypregnenolone + NAD <-> 17alpha-Hydroxyprogesterone + NADH + H+  (cytosol)
   Genes: thu:AC731_018315